# Jcr4S06081.50 targets

Organism: Jatropha curcas
Source: PlantRegMap
Method: promoter scan with the factor's binding motif, no further support

Genes with the motif in their promoter (702):
Jcr4S13120.30, Jcr4S12667.10, Jcr4S26604.10, Jcr4S03584.20, Jcr4S01281.40, Jcr4S03179.40, Jcr4S04754.50, Jcr4S27322.10, Jcr4S06150.10, Jcr4S00512.70, Jcr4S02826.20, Jcr4S08333.10, Jcr4S04658.10, Jcr4S00171.10, Jcr4S13137.20, Jcr4S01292.40, Jcr4S00665.120, Jcr4S16667.10, Jcr4S00556.20, Jcr4S13822.40, Jcr4S00201.10, Jcr4S02456.30, Jcr4S24166.10, Jcr4S00513.70, Jcr4S03128.30,
Jcr4S00815.10, Jcr4S13073.10, Jcr4S05441.10, Jcr4S19745.10, Jcr4S01661.10, Jcr4S01877.10, Jcr4U32952.10, Jcr4S04526.10, Jcr4S13761.50, Jcr4S01195.50, Jcr4S18938.10, Jcr4S10377.40, Jcr4S00459.40, Jcr4S08856.40, Jcr4S11308.30, Jcr4S01506.60, Jcr4U30456.10, Jcr4S04923.20, Jcr4S03271.20, Jcr4S00357.90, Jcr4S04933.50, Jcr4S00969.10, Jcr4S00720.50, Jcr4S07244.10, Jcr4S18810.10,
Jcr4U31182.20, Jcr4U31114.10, Jcr4S04856.10, Jcr4S00484.40, Jcr4S26424.10, Jcr4S01514.30, Jcr4S00880.10, Jcr4S03788.20, Jcr4S02510.60, Jcr4S00432.50, Jcr4S13476.10, Jcr4S05987.10, Jcr4S26352.10, Jcr4S08407.20, Jcr4S00027.250, Jcr4S04682.10, Jcr4S06410.30, Jcr4S13151.20, Jcr4S12999.30, Jcr4S03263.10, Jcr4S01536.20, Jcr4S04278.10, Jcr4S00686.50, Jcr4S10823.10, Jcr4S09030.10,
Jcr4S26417.20, Jcr4S08163.20, Jcr4S21008.20, Jcr4S03391.50, Jcr4S15934.10, Jcr4S27143.10, Jcr4S00172.50, Jcr4S01986.40, Jcr4S20461.20, Jcr4S12254.20, Jcr4S00374.100, Jcr4S00261.40, Jcr4S05590.50, Jcr4S00052.60, Jcr4S02196.30, Jcr4S00033.90, Jcr4S24750.10, Jcr4S00998.80, Jcr4S28227.30, Jcr4S26609.10, Jcr4S04262.30, Jcr4U32257.10, Jcr4S09371.40, Jcr4S08137.20, Jcr4S12813.20,
Jcr4U32471.10, Jcr4S03121.10, Jcr4S04033.20, Jcr4S06687.10, Jcr4S25810.10, Jcr4S09658.10, Jcr4S23835.10, Jcr4S00771.40, Jcr4S07099.10, Jcr4S00141.100, Jcr4U35237.10, Jcr4S13020.20, Jcr4S01106.90, Jcr4S01814.20, Jcr4S00523.110, Jcr4S21196.10, Jcr4S04975.40, Jcr4S08896.20, Jcr4S05488.10, Jcr4S06249.20, Jcr4S13697.20, Jcr4S19295.10, Jcr4S02435.40, Jcr4S19033.10, Jcr4S13232.20,
Jcr4S17278.10, Jcr4S15974.20, Jcr4S09727.30, Jcr4S07370.30, Jcr4S12982.40, Jcr4S17422.20, Jcr4S00250.30, Jcr4S10235.20, Jcr4S01017.80, Jcr4S01221.100, Jcr4S13083.10, Jcr4S01077.40, Jcr4S08148.40, Jcr4S28154.10, Jcr4S20319.20, Jcr4S10981.20, Jcr4S11980.10, Jcr4S19498.10, Jcr4S06338.10, Jcr4S16242.20, Jcr4S12634.10, Jcr4S23244.10, Jcr4S00960.10, Jcr4S15992.20, Jcr4S20681.10,
Jcr4S08205.10, Jcr4S07243.10, Jcr4S14864.30, Jcr4S06126.20, Jcr4U30912.20, Jcr4S08823.10, Jcr4S13837.10, Jcr4S21503.10, Jcr4U30929.10, Jcr4S20723.10, Jcr4U32076.10, Jcr4U31271.20, Jcr4S02985.90, Jcr4S04808.30, Jcr4S20865.20, Jcr4S19526.20, Jcr4S20486.10, Jcr4S11977.10, Jcr4S11673.10, Jcr4S09203.20, Jcr4S26238.10, Jcr4S12771.20, Jcr4S04795.30, Jcr4S03438.20, Jcr4U29964.10,
Jcr4S01273.50, Jcr4S00218.90, Jcr4S13861.20, Jcr4S05932.40, Jcr4S00309.10, Jcr4S03343.20, Jcr4S11708.20, Jcr4U30281.10, Jcr4S01963.30, Jcr4S00508.70, Jcr4S15919.10, Jcr4U28918.10, Jcr4S15107.10, Jcr4S00484.90, Jcr4S04325.40, Jcr4S04316.40, Jcr4S00265.70, Jcr4U33090.10, Jcr4S03637.10, Jcr4S06657.10, Jcr4S27684.10, Jcr4S03344.30, Jcr4S05811.40, Jcr4S04940.10, Jcr4S12554.20,
Jcr4S27917.40, Jcr4S15459.10, Jcr4S00218.10, Jcr4S10804.10, Jcr4S25696.10, Jcr4S02141.20, Jcr4S00240.290, Jcr4S08730.20, Jcr4S02981.20, Jcr4S15374.10, Jcr4S25185.10, Jcr4S28665.40, Jcr4S18820.10, Jcr4S13844.10, Jcr4S00026.30, Jcr4S00132.120, Jcr4S01288.40, Jcr4S09962.20, Jcr4S02334.10, Jcr4S22870.10, Jcr4S03044.20, Jcr4S04374.80, Jcr4S12232.10, Jcr4U38347.20, Jcr4U31339.10,
Jcr4S00022.230, Jcr4S02483.60, Jcr4S16925.30, Jcr4S06487.10, Jcr4S13680.20, Jcr4S08030.20, Jcr4S01174.60, Jcr4S22404.10, Jcr4S20728.60, Jcr4S06321.50, Jcr4S01627.30, Jcr4S04139.60, Jcr4S05342.60, Jcr4S00314.100, Jcr4S05696.10, Jcr4S12652.20, Jcr4U33132.10, Jcr4S27538.30, Jcr4S00610.50, Jcr4S00007.300, Jcr4S15304.10, Jcr4S08356.10, Jcr4S21576.10, Jcr4S08612.10, Jcr4S04878.10,
Jcr4S12634.20, Jcr4S07719.10, Jcr4S01638.10, Jcr4U31995.20, Jcr4S06339.20, Jcr4S04693.30, Jcr4S02060.30, Jcr4U37833.10, Jcr4S02857.30, Jcr4S00782.50, Jcr4S00923.30, Jcr4S03203.40, Jcr4S02466.10, Jcr4S00140.20, Jcr4S12083.10, Jcr4S06111.10, Jcr4S07113.10, Jcr4S00958.40, Jcr4S01888.10, Jcr4S00170.80, Jcr4S00261.20, Jcr4S06068.30, Jcr4S11548.30, Jcr4S06276.10, Jcr4S15675.20,
Jcr4S02781.10, Jcr4S25861.20, Jcr4S08144.10, Jcr4S07779.10, Jcr4S02456.40, Jcr4S06209.40, Jcr4S13542.10, Jcr4S06604.20, Jcr4S10796.20, Jcr4S23408.10, Jcr4S02009.60, Jcr4S13162.10, Jcr4S23830.10, Jcr4U29433.10, Jcr4S05473.30, Jcr4U34488.10, Jcr4S13822.30, Jcr4S11637.10, Jcr4S15036.10, Jcr4S03343.10, Jcr4S16038.10, Jcr4S03109.10, Jcr4S05573.20, Jcr4S05043.10, Jcr4S26482.10,
Jcr4S16178.30, Jcr4S00112.140, Jcr4S16151.20, Jcr4S04371.30, Jcr4S16638.10, Jcr4U32479.10, Jcr4S26241.10, Jcr4S13375.10, Jcr4S15227.10, Jcr4S02372.10, Jcr4S09480.20, Jcr4S01504.40, Jcr4U34425.10, Jcr4S00126.90, Jcr4S02645.30, Jcr4S28665.10, Jcr4S00807.20, Jcr4S06644.10, Jcr4S06118.20, Jcr4S00234.150, Jcr4S12978.20, Jcr4S06893.10, Jcr4S16484.20, Jcr4S00154.50, Jcr4S16226.20,
Jcr4S09731.20, Jcr4S05343.20, Jcr4S04488.20, Jcr4S00171.140, Jcr4S07782.10, Jcr4S10598.20, Jcr4S09188.20, Jcr4S04158.10, Jcr4S03199.10, Jcr4S05292.20, Jcr4S03886.30, Jcr4S13254.20, Jcr4S26612.20, Jcr4S21099.10, Jcr4S04019.40, Jcr4S00155.30, Jcr4S03476.10, Jcr4S02197.40, Jcr4S05459.60, Jcr4S01675.10, Jcr4S16522.10, Jcr4U35405.10, Jcr4S16146.20, Jcr4S00478.40, Jcr4S04646.10,
Jcr4S02581.10, Jcr4S21242.10, Jcr4S09785.10, Jcr4S22262.10, Jcr4S09463.20, Jcr4S00691.20, Jcr4S26945.10, Jcr4S01992.30, Jcr4S01054.50, Jcr4S28231.20, Jcr4S12810.10, Jcr4S28024.10, Jcr4S14210.20, Jcr4S00693.10, Jcr4S05415.60, Jcr4S16744.10, Jcr4S16954.10, Jcr4S02422.30, Jcr4S06807.10, Jcr4S00339.90, Jcr4S05768.10, Jcr4U29280.10, Jcr4S17369.10, Jcr4S00037.170, Jcr4S02960.10,
Jcr4S20253.40, Jcr4S20106.10, Jcr4S10931.20, Jcr4S01945.30, Jcr4S20472.10, Jcr4S19404.10, Jcr4S07480.30, Jcr4S13115.10, Jcr4S08458.10, Jcr4S01483.10, Jcr4S00139.60, Jcr4S07099.20, Jcr4S26838.10, Jcr4S17707.10, Jcr4S04187.10, Jcr4S01879.30, Jcr4S00464.50, Jcr4S03262.50, Jcr4S20778.10, Jcr4S07331.10, Jcr4U36902.10, Jcr4S11032.10, Jcr4S00033.150, Jcr4S05611.40, Jcr4S00428.50,
Jcr4U37892.10, Jcr4S00063.40, Jcr4S03209.30, Jcr4S06151.20, Jcr4S16293.10, Jcr4S01880.20, Jcr4S00361.130, Jcr4S02712.60, Jcr4S06687.40, Jcr4S11535.20, Jcr4U31201.20, Jcr4S09108.10, Jcr4S20818.20, Jcr4U32752.10, Jcr4S13949.30, Jcr4S00132.210, Jcr4S08422.10, Jcr4S04740.10, Jcr4S01976.10, Jcr4S19800.10, Jcr4U33026.10, Jcr4S16714.10, Jcr4S00114.100, Jcr4S03106.30, Jcr4S01331.50,
Jcr4S01501.40, Jcr4S05085.10, Jcr4S11105.10, Jcr4S10778.30, Jcr4S23928.10, Jcr4S09062.10, Jcr4S01781.60, Jcr4S00017.230, Jcr4S03975.10, Jcr4S01781.50, Jcr4S03496.20, Jcr4S27475.10, Jcr4U31244.10, Jcr4S00250.50, Jcr4S16600.10, Jcr4S25659.10, Jcr4S15569.10, Jcr4S00669.40, Jcr4S00249.50, Jcr4S01692.10, Jcr4S07831.10, Jcr4S01610.10, Jcr4S18203.10, Jcr4S01725.40, Jcr4S14601.10,
Jcr4U29098.40, Jcr4S04408.50, Jcr4S04970.20, Jcr4S11099.10, Jcr4S00388.40, Jcr4S00096.150, Jcr4U29089.10, Jcr4S02864.50, Jcr4S20268.20, Jcr4S27236.20, Jcr4S09407.20, Jcr4S06505.10, Jcr4S26217.20, Jcr4S10658.30, Jcr4S19787.20, Jcr4S00059.150, Jcr4S13194.20, Jcr4S02956.10, Jcr4S01505.40, Jcr4S05662.40, Jcr4S00027.170, Jcr4S04835.30, Jcr4S24142.10, Jcr4S09911.10, Jcr4S01333.40,
Jcr4S06823.10, Jcr4S05557.30, Jcr4S02674.20, Jcr4S08881.10, Jcr4S00033.240, Jcr4S05025.10, Jcr4S01781.10, Jcr4S27322.20, Jcr4S01738.20, Jcr4S09395.20, Jcr4S20605.20, Jcr4S04045.30, Jcr4S04754.40, Jcr4S01669.10, Jcr4S11939.20, Jcr4S09654.20, Jcr4S00363.140, Jcr4S06537.30, Jcr4S01290.30, Jcr4S01948.30, Jcr4S00507.10, Jcr4S09157.20, Jcr4S01750.10, Jcr4S19802.30, Jcr4S01680.30,
Jcr4S00096.240, Jcr4S12928.10, Jcr4S00377.50, Jcr4S00688.90, Jcr4S22421.10, Jcr4S00360.50, Jcr4S00021.40, Jcr4S03626.20, Jcr4S21015.10, Jcr4S08295.10, Jcr4S08196.10, Jcr4S16618.40, Jcr4S23701.10, Jcr4S15336.10, Jcr4U32056.10, Jcr4S23518.10, Jcr4S20777.10, Jcr4S08667.10, Jcr4S02915.90, Jcr4U38411.10, Jcr4S04476.10, Jcr4S15877.20, Jcr4S25582.10, Jcr4S04783.30, Jcr4S01700.20,
Jcr4S01526.80, Jcr4S01631.20, Jcr4S02113.10, Jcr4S03171.60, Jcr4S02640.30, Jcr4S00861.10, Jcr4U30477.10, Jcr4S02456.50, Jcr4S19221.10, Jcr4S16141.10, Jcr4S01302.60, Jcr4S00027.260, Jcr4S06543.10, Jcr4S09604.10, Jcr4S06230.10, Jcr4S05748.30, Jcr4S06706.10, Jcr4S05238.10, Jcr4S00911.10, Jcr4S03302.10, Jcr4S02021.30, Jcr4S26927.10, Jcr4S09650.30, Jcr4S23079.10, Jcr4S01621.70,
Jcr4U35664.10, Jcr4S07965.20, Jcr4S15071.10, Jcr4S11336.20, Jcr4S06828.10, Jcr4S20869.10, Jcr4S05473.20, Jcr4S01718.60, Jcr4S01121.70, Jcr4S03817.70, Jcr4S00628.90, Jcr4S00055.30, Jcr4S00712.90, Jcr4U31225.10, Jcr4S18919.10, Jcr4S01436.20, Jcr4S02642.20, Jcr4S05982.10, Jcr4S16621.20, Jcr4S06756.20, Jcr4S09008.30, Jcr4S21035.10, Jcr4S13454.10, Jcr4S05572.30, Jcr4U31429.20,
Jcr4S01905.80, Jcr4S10328.10, Jcr4S13719.10, Jcr4S06457.10, Jcr4S21339.10, Jcr4S00793.40, Jcr4S01186.120, Jcr4S00770.110, Jcr4S03573.30, Jcr4S10681.10, Jcr4S13354.10, Jcr4S11762.10, Jcr4S00963.60, Jcr4S03942.10, Jcr4S20188.20, Jcr4S00922.30, Jcr4S02066.50, Jcr4S02100.40, Jcr4S15774.10, Jcr4S05638.40, Jcr4S07091.40, Jcr4S03337.20, Jcr4S10743.10, Jcr4S21341.10, Jcr4S27015.10,
Jcr4S12010.10, Jcr4S00387.80, Jcr4U30452.10, Jcr4S28292.20, Jcr4S07808.10, Jcr4S09830.10, Jcr4S00740.20, Jcr4S06749.10, Jcr4S02737.20, Jcr4S01285.40, Jcr4U29884.20, Jcr4S28457.20, Jcr4S02619.10, Jcr4S21617.10, Jcr4S03152.50, Jcr4S06695.40, Jcr4S00790.20, Jcr4S02638.20, Jcr4S03388.10, Jcr4S01352.70, Jcr4S15499.10, Jcr4S04374.90, Jcr4S00842.40, Jcr4S13895.10, Jcr4S08778.10,
Jcr4S01703.10, Jcr4U31182.10, Jcr4S03707.20, Jcr4S21312.20, Jcr4S00720.60, Jcr4S26101.10, Jcr4S07223.20, Jcr4S19414.10, Jcr4S00385.20, Jcr4S04119.10, Jcr4S20530.10, Jcr4S00007.140, Jcr4S04780.20, Jcr4S20384.30, Jcr4S09866.10, Jcr4S09738.20, Jcr4S08101.10, Jcr4S09076.30, Jcr4S01567.110, Jcr4S06889.10, Jcr4S25891.20, Jcr4S01912.40, Jcr4S28164.10, Jcr4S03648.20, Jcr4S13526.10,
Jcr4S02036.20, Jcr4S00047.10, Jcr4S26709.10, Jcr4S01941.10, Jcr4S06148.30, Jcr4S00205.140, Jcr4S11529.10, Jcr4S05805.20, Jcr4S15992.30, Jcr4S13046.10, Jcr4S03103.10, Jcr4S00379.40, Jcr4S22945.10, Jcr4S27071.10, Jcr4U30482.10, Jcr4S00793.50, Jcr4S06611.10, Jcr4S06438.10, Jcr4S05512.20, Jcr4S26623.10, Jcr4U36957.10, Jcr4S02501.50, Jcr4U29131.10, Jcr4S01763.30, Jcr4S00581.60,
Jcr4S03209.20, Jcr4U36273.10, Jcr4S00965.30, Jcr4S13729.20, Jcr4S01658.30, Jcr4S01870.80, Jcr4U31025.40, Jcr4S08494.10, Jcr4S02137.20, Jcr4S05564.20, Jcr4S08805.10, Jcr4S04451.10, Jcr4S10388.20, Jcr4S01020.20, Jcr4U31135.10, Jcr4S02510.50, Jcr4S01989.30, Jcr4S01122.80, Jcr4U32315.10, Jcr4S20111.10, Jcr4S04426.20, Jcr4S04365.20, Jcr4S02703.40, Jcr4S22884.10, Jcr4S25868.10,
Jcr4S04462.20, Jcr4S04846.10
